Organism: Setaria italica
Source: MapMan bin assignment (PLAZA 5.0)

Genes assigned to this bin (1):
- Seita.9G570700

MapMan bin: RNA processing > RNA modification > tRNA methylation > TRM7-TRM732/TRM734 tRNA cytidine/guanosine-methyltransferase complex > component TRM734
Identifier: 16.5.7.2.3
Parent bin: RNA processing > RNA modification > tRNA methylation > TRM7-TRM732/TRM734 tRNA cytidine/guanosine-methyltransferase complex
